Lacticaseibacillus rhamnosus LR110

Carbohydrate-active enzymes of this genome, by CAZy family (locus or protein name [GenBank protein]).
Taxonomy ID: 47715
Lineage: cellular organisms; Bacteria; Bacillati; Bacillota; Bacilli; Lactobacillales; Lactobacillaceae; Lacticaseibacillus
Glycoside Hydrolases (GH) in 38 proteins; GlycosylTransferases (GT) in 36 proteins; Carbohydrate Esterases (CE) in 3 proteins; Carbohydrate-Binding Modules (CBM) in 7 proteins

GH1 (4): WE240_12080 [WZD80619.1]; WE240_04410 [WZD81638.1]; WE240_00780 [WZD80998.1]; WE240_00450 [WZD80935.1]
GH2 (1): WE240_00240 (UidA) [WZD80896.1]
GH3 (1): WE240_02535 [WZD81322.1]
GH4 (1): WE240_12220 [WZD80639.1]
GH13 (4): WE240_02165 (TreC) [WZD81254.1]; WE240_09435 [WZD80135.1]; WE240_12195 [WZD80635.1]; WE240_09035 [WZD80064.1]
GH25 (2): WE240_04300 [WZD81618.1]; WE240_08935 [WZD80046.1]
GH25+CBM50 (1): WE240_06580 [WZD82047.1]
GH25+CBM50+CBM50 (1): WE240_04820 [WZD81717.1]
GH29 (3): WE240_11980 [WZD80599.1]; WE240_08320 [WZD79943.1]; WE240_12410 [WZD80676.1]
GH31+CBM32 (1): WE240_12520 [WZD80696.1]
GH32 (1): WE240_09445 [WZD80137.1]
GH35 (1): WE240_01580 [WZD81148.1]
GH36 (2): WE240_04120 [WZD81587.1]; WE240_09310 [WZD80111.1]
GH38 (1): WE240_00440 [WZD80933.1]
GH59 (2): WE240_00245 [WZD80897.1]; WE240_00290 [WZD80905.1]
GH65 (1): WE240_03840 [WZD81533.1]
GH73 (1): WE240_04460 [WZD81647.1]
GH78 (1): WE240_10935 [WZD80411.1]
GH125 (1): WE240_12090 [WZD80621.1]
GH170 (3): WE240_12785 [WZD80748.1]; WE240_09290 [WZD80107.1]; WE240_00610 [WZD80966.1]
GHnc (3): WE240_06615 [WZD82054.1]; WE240_12900 [WZD82191.1]; WE240_00225 [WZD82203.1]
GT2 (10): WE240_01335 [WZD81102.1]; WE240_09150 [WZD80082.1]; WE240_01340 [WZD81103.1]; WE240_01405 [WZD81116.1]; WE240_02355 [WZD81291.1]; WE240_04380 [WZD81633.1]; WE240_04430 [WZD81642.1]; WE240_01330 [WZD81101.1]; WE240_06685 (fragment) [WZD82068.1]; WE240_02570 [WZD81327.1]
GT4 (13): WE240_04845 [WZD81721.1]; WE240_06930 (fragment) [WZD79681.1]; WE240_01645 [WZD81159.1]; WE240_01640 [WZD81158.1]; WE240_13005 [WZD80788.1]; WE240_10255 [WZD80281.1]; WE240_09155 [WZD80083.1]; WE240_09140 [WZD80080.1]; WE240_03300 [WZD81440.1]; WE240_03295 [WZD81439.1]; WE240_10250 [WZD80280.1]; WE240_06940 (fragment) [WZD79683.1]; WE240_06945 [WZD79684.1]
GT5 (1): WE240_09045 (GlgA) [WZD80066.1]
GT8 (2): WE240_04105 [WZD81584.1]; WE240_04110 [WZD81585.1]
GT28 (1): WE240_05480 (MurG) [WZD81837.1]
GT35 (1): WE240_09040 [WZD80065.1]
GT51 (3): WE240_03055 [WZD81419.1]; WE240_06435 [WZD82020.1]; WE240_07900 [WZD79866.1]
GT111 (1): WE240_09160 [WZD82158.1]
GT113 (1): WE240_09145 [WZD80081.1]
GT119 (2): WE240_05045 [WZD81757.1]; WE240_05680 [WZD81874.1]
GT125 (1): WE240_09175 [WZD80086.1]
CE4 (1): WE240_08880 [WZD80038.1]
CE9 (2): WE240_08260 (NagA) [WZD79932.1]; WE240_01575 (NagA) [WZD81147.1]
CBM34+GH13 (1): WE240_03835 [WZD82110.1]
CBM48+GH13 (1): WE240_09060 (GlgB) [WZD80069.1]
CBM50 (2): WE240_08710 [WZD80011.1]; WE240_05960 [WZD81929.1]